A KEGG organism pathway
Organism: Acetobacter tropicalis (Prokaryotes > Bacteria > Alphaproteobacteria > Acetobacter)
Genes are placed on KEGG's reference pathway by orthology. The organism may not use every step.

## Reaction sequence 1
1. L-Aspartate => 4-Phospho-L-aspartate. ATP + L-Aspartate <=> ADP + 4-Phospho-L-aspartate (R00480, EC 2.7.2.4). Catalysed by aspartate kinase: CIW82_12510.
2. 4-Phospho-L-aspartate => L-Aspartate 4-semialdehyde. L-Aspartate 4-semialdehyde + Orthophosphate + NADP+ <=> 4-Phospho-L-aspartate + NADPH + H+ (R02291, EC 1.2.1.11). Catalysed by aspartate-semialdehyde dehydrogenase: CIW82_04375.
3. L-Aspartate 4-semialdehyde => (2S,4S)-4-Hydroxy-2,3,4,5-tetrahydrodipicolinate. L-Aspartate 4-semialdehyde + Pyruvate <=> (2S,4S)-4-Hydroxy-2,3,4,5-tetrahydrodipicolinate + H2O (R10147, EC 4.3.3.7). Catalysed by 4-hydroxy-tetrahydrodipicolinate synthase: CIW82_12825.
4. (2S,4S)-4-Hydroxy-2,3,4,5-tetrahydrodipicolinate => 2,3,4,5-Tetrahydrodipicolinate. 2,3,4,5-Tetrahydrodipicolinate + NAD+ + H2O <=> (2S,4S)-4-Hydroxy-2,3,4,5-tetrahydrodipicolinate + NADH + H+ (R04198, EC 1.17.1.8). Catalysed by 4-hydroxy-tetrahydrodipicolinate reductase: CIW82_02595. Alternatively: 2,3,4,5-Tetrahydrodipicolinate + NADP+ + H2O <=> (2S,4S)-4-Hydroxy-2,3,4,5-tetrahydrodipicolinate + NADPH + H+ (R04199, EC 1.17.1.8). Catalysed by 4-hydroxy-tetrahydrodipicolinate reductase: CIW82_02595.
5. 2,3,4,5-Tetrahydrodipicolinate => N-Succinyl-2-L-amino-6-oxoheptanedioate. Succinyl-CoA + 2,3,4,5-Tetrahydrodipicolinate + H2O <=> CoA + N-Succinyl-2-L-amino-6-oxoheptanedioate (R04365, EC 2.3.1.117). Catalysed by 2,3,4,5-tetrahydropyridine-2,6-dicarboxylate N-succinyltransferase: dapD (CIW82_17045).
6. N-Succinyl-2-L-amino-6-oxoheptanedioate <=> N-Succinyl-LL-2,6-diaminoheptanedioate. N-Succinyl-LL-2,6-diaminoheptanedioate + 2-Oxoglutarate <=> N-Succinyl-2-L-amino-6-oxoheptanedioate + L-Glutamate (R04475, EC 2.6.1.17). Catalysed by acetylornithine/N-succinyldiaminopimelate aminotransferase: CIW82_10455; N-succinyldiaminopimelate aminotransferase: CIW82_17260.
7. N-Succinyl-LL-2,6-diaminoheptanedioate => LL-2,6-Diaminoheptanedioate. N-Succinyl-LL-2,6-diaminoheptanedioate + H2O <=> Succinate + LL-2,6-Diaminoheptanedioate (R02734, EC 3.5.1.18). Catalysed by succinyl-diaminopimelate desuccinylase: CIW82_17040.
8. LL-2,6-Diaminoheptanedioate <=> meso-2,6-Diaminoheptanedioate (R02735, EC 5.1.1.7). Catalysed by diaminopimelate epimerase: CIW82_06110.
9. meso-2,6-Diaminoheptanedioate => L-Lysine. meso-2,6-Diaminoheptanedioate <=> L-Lysine + CO2 (R00451, EC 4.1.1.20). Catalysed by diaminopimelate decarboxylase: lysA (CIW82_10955).

## Further reactions
  meso-2,6-Diaminoheptanedioate => UDP-N-acetylmuramoyl-L-alanyl-gamma-D-glutamyl-meso-2,6-diaminopimelate. ATP + UDP-N-acetylmuramoyl-L-alanyl-D-glutamate + meso-2,6-Diaminoheptanedioate <=> ADP + Orthophosphate + UDP-N-acetylmuramoyl-L-alanyl-gamma-D-glutamyl-meso-2,6-diaminopimelate (R02788, EC 6.3.2.13). Catalysed by UDP-N-acetylmuramoyl-L-alanyl-D-glutamate--2,6-diaminopimelate ligase: CIW82_09315.
  UDP-N-acetylmuramoyl-L-alanyl-gamma-D-glutamyl-meso-2,6-diaminopimelate => UDP-N-acetylmuramoyl-L-alanyl-D-glutamyl-6-carboxy-L-lysyl-D-alanyl-D-alanine. ATP + UDP-N-acetylmuramoyl-L-alanyl-gamma-D-glutamyl-meso-2,6-diaminopimelate + D-Alanyl-D-alanine <=> ADP + Orthophosphate + UDP-N-acetylmuramoyl-L-alanyl-D-glutamyl-6-carboxy-L-lysyl-D-alanyl-D-alanine (R04617, EC 6.3.2.10). Catalysed by UDP-N-acetylmuramoyl-tripeptide--D-alanyl-D-alanine ligase: CIW82_09310.
  L-Homoserine <=> L-Aspartate 4-semialdehyde. L-Homoserine + NAD+ <=> L-Aspartate 4-semialdehyde + NADH + H+ (R01773, EC 1.1.1.3). Catalysed by homoserine dehydrogenase: CIW82_07045.
  L-Homoserine <=> L-Aspartate 4-semialdehyde. L-Homoserine + NADP+ <=> L-Aspartate 4-semialdehyde + NADPH + H+ (R01775, EC 1.1.1.3). Catalysed by homoserine dehydrogenase: CIW82_07045.

Name of this pathway: Lysine biosynthesis - Acetobacter tropicalis
KEGG pathway ato00300
Class: Metabolism > Amino acid metabolism

## Modules complete in this genome
  Lysine biosynthesis, succinyl-DAP pathway, aspartate => lysine (M00016)
